Phospholipid metabolism in Photobacterium marinum

Class: Lipid metabolism. Proteins placed by automatic annotation (unreviewed entries).

Member: acyl phosphate:glycerol-3-phosphate acyltransferase (EC 2.3.1.275). Genes: plsY (C942_02266, L8J773)
  an acyl phosphate + sn-glycerol 3-phosphate = a 1-acyl-sn-glycero-3-phosphate + phosphate [RHEA:34075]
Member: phosphate acyltransferase (EC 2.3.1.274). Genes: plsX (C942_02072, L8JBN3)
  a fatty acyl-[ACP] + phosphate = an acyl phosphate + holo-[ACP] [RHEA:42292]
